alpha-Linolenic acid metabolism - Pullulanibacillus sp. KACC 23026
KEGG pathway puk00592
Organism: Pullulanibacillus sp. KACC 23026 (Prokaryotes > Bacteria > Bacilli > Pullulanibacillus)
Genes are placed on KEGG's reference pathway by orthology. The organism may not use every step.
Class: Metabolism > Lipid metabolism

Reactions:
- 3-Oxo-OPC8-CoA => OPC6-CoA. OPC6-CoA + Acetyl-CoA <=> CoA + 3-Oxo-OPC8-CoA (R07891, EC 2.3.1.16). Catalysed by acetyl-CoA acyltransferase: PU629_05140.
- 3-Oxo-OPC6-CoA => OPC4-CoA. OPC4-CoA + Acetyl-CoA <=> CoA + 3-Oxo-OPC6-CoA (R07895, EC 2.3.1.16). Catalysed by acetyl-CoA acyltransferase: PU629_05140.
- 3-Oxo-OPC4-CoA => (+)-7-Isojasmonic acid CoA. (+)-7-Isojasmonic acid CoA + Acetyl-CoA <=> CoA + 3-Oxo-OPC4-CoA (R07899, EC 2.3.1.16). Catalysed by acetyl-CoA acyltransferase: PU629_05140.
